Organism: Promerops cafer. Proteins placed by automatic annotation (unreviewed entries).

Member: deoxyhypusine monooxygenase (EC 1.14.99.29). Genes: Dohh (PROCAF_R01518, A0A7K6Y512)
  [eIF5A protein]-deoxyhypusine + AH2 + O2 = [eIF5A protein]-hypusine + A + H2O [RHEA:14101]

Pathway: eIF5A hypusination (protein modification) in Promerops cafer.
